# Lipid metabolism > lipid degradation > sphingolipid degradation

Organism: Allium sativum
Source: MapMan bin assignment (PLAZA 5.0)

Lipid metabolism > lipid degradation > sphingolipid degradation > glucosylceramidase (GCD) (3):
Asa6G03779, Asa7G02112, Asa7G06743

Lipid metabolism > lipid degradation > sphingolipid degradation > ceramidase activities (7):
- Asa2G05857
- Asa4G01458
- Asa5G04297
- Asa6G00374
- Asa6G00376
- Asa6G03471
- Asa6G04753

Lipid metabolism > lipid degradation > sphingolipid degradation > sphingosine kinase (1):
- Asa2G07419

Lipid metabolism > lipid degradation > sphingolipid degradation > sphingosine-1-phosphate lyase (2):
- Asa6G01423
- Asa2G04754

Identifier: 5.7.5
Parent bin: Lipid metabolism > lipid degradation
Child terms with annotated genes: Lipid metabolism > lipid degradation > sphingolipid degradation > glucosylceramidase (GCD) (3); Lipid metabolism > lipid degradation > sphingolipid degradation > ceramidase activities (7); Lipid metabolism > lipid degradation > sphingolipid degradation > sphingosine kinase (1); Lipid metabolism > lipid degradation > sphingolipid degradation > sphingosine-1-phosphate lyase (2)
